MapMan bin: Protein homeostasis > ubiquitin-proteasome system > 26S proteasome > 19S regulatory particle > ATPase components
Species: Punica granatum
Database: MapMan bin assignment (PLAZA 5.0)
Identifier: 19.2.5.2.1
Parent bin: Protein homeostasis > ubiquitin-proteasome system > 26S proteasome > 19S regulatory particle
Child terms with annotated genes: Protein homeostasis > ubiquitin-proteasome system > 26S proteasome > 19S regulatory particle > ATPase components > regulatory component RPT1 (2); Protein homeostasis > ubiquitin-proteasome system > 26S proteasome > 19S regulatory particle > ATPase components > regulatory component RPT2 (2); Protein homeostasis > ubiquitin-proteasome system > 26S proteasome > 19S regulatory particle > ATPase components > regulatory component RPT3 (1); Protein homeostasis > ubiquitin-proteasome system > 26S proteasome > 19S regulatory particle > ATPase components > regulatory component RPT4 (1); Protein homeostasis > ubiquitin-proteasome system > 26S proteasome > 19S regulatory particle > ATPase components > regulatory component RPT5 (1); Protein homeostasis > ubiquitin-proteasome system > 26S proteasome > 19S regulatory particle > ATPase components > regulatory component RPT6 (2)

Protein homeostasis > ubiquitin-proteasome system > 26S proteasome > 19S regulatory particle > ATPase components > regulatory component RPT1 (2):
PGR083G1010 PGR119G1252

Protein homeostasis > ubiquitin-proteasome system > 26S proteasome > 19S regulatory particle > ATPase components > regulatory component RPT2 (2):
- PGR083G0470
- PGR044G2074

Protein homeostasis > ubiquitin-proteasome system > 26S proteasome > 19S regulatory particle > ATPase components > regulatory component RPT3 (1):
- PGR042G3396

Protein homeostasis > ubiquitin-proteasome system > 26S proteasome > 19S regulatory particle > ATPase components > regulatory component RPT4 (1):
- PGR031G2028

Protein homeostasis > ubiquitin-proteasome system > 26S proteasome > 19S regulatory particle > ATPase components > regulatory component RPT5 (1):
PGR031G2362

Protein homeostasis > ubiquitin-proteasome system > 26S proteasome > 19S regulatory particle > ATPase components > regulatory component RPT6 (2):
- PGR102G1791
- PGR142G2356
